Pathway: Cyanoamino acid metabolism - Cutibacterium avidum
KEGG pathway pra00460
Organism: Cutibacterium avidum (Prokaryotes > Bacteria > Actinomycetota > Cutibacterium)
Genes are placed on KEGG's reference pathway by orthology. The organism may not use every step.
Class: Metabolism > Metabolism of other amino acids

Reactions:
  L-Asparagine => L-Aspartate. L-Asparagine + H2O <=> L-Aspartate + Ammonia (R00485, EC 3.5.1.1). Catalysed by L-asparaginase: PALO_08730; L-asparaginase / beta-aspartyl-peptidase: PALO_00530.
  Dhurrin => (S)-4-Hydroxymandelonitrile. Dhurrin + H2O <=> (S)-4-Hydroxymandelonitrile + beta-D-Glucose (R10035, EC 3.2.1.21). Catalysed by beta-glucosidase: PALO_06090.
  Glycine <=> L-Serine. 5,10-Methylenetetrahydrofolate + Glycine + H2O <=> Tetrahydrofolate + L-Serine (R00945, EC 2.1.2.1). Catalysed by glycine hydroxymethyltransferase: PALO_08720.
  Prunasin => Mandelonitrile. Prunasin + H2O <=> Mandelonitrile + D-Glucose (R02558, EC 3.2.1.21). Catalysed by beta-glucosidase: PALO_06090.
  Amygdalin => Prunasin. Prunasin + D-Glucose <=> Amygdalin + H2O (R02985, EC 3.2.1.21). Catalysed by beta-glucosidase: PALO_06090.
  Lotaustralin => (2R)-2-Hydroxy-2-methylbutanenitrile. Lotaustralin + H2O <=> (2R)-2-Hydroxy-2-methylbutanenitrile + beta-D-Glucose (R10039, EC 3.2.1.21). Catalysed by beta-glucosidase: PALO_06090.
  Linamarin => Acetone cyanohydrin. Linamarin + H2O <=> Acetone cyanohydrin + beta-D-Glucose (R10040, EC 3.2.1.21). Catalysed by beta-glucosidase: PALO_06090.

Compounds on the reference map, across all species:
Ammonia; Glycine; L-Aspartate; L-Serine; L-Phenylalanine; L-Tyrosine; L-Cysteine; L-Asparagine; L-Valine; Glutamate; L-Isoleucine; Formamide; Mandelonitrile; Prunasin; Hydrogen cyanide; Alanine; Linamarin; 3-Cyano-L-alanine; Acetone cyanohydrin; N-Hydroxy-L-tyrosine; (E)-2-Methylpropanal oxime; (S)-4-Hydroxymandelonitrile; (E)-4-Hydroxyphenylacetaldoxime; Dhurrin; 3-Aminopropiononitrile; gamma-Glutamyl-beta-cyanoalanine; alpha-Aminopropiononitrile; gamma-Amino-gamma-cyanobutanoate; gamma-Glutamyl-beta-aminopropiononitrile; Amygdalin; Lotaustralin; N,N-Dihydroxy-L-tyrosine; Phenylacetonitrile; (Z)-Phenylacetaldehyde oxime; (2R)-2-Hydroxy-2-methylbutanenitrile; (E)-2-Methylbutanal oxime; N-Hydroxy-L-phenylalanine; (E)-Phenylacetaldoxime; N,N-Dihydroxy-L-phenylalanine; N-Hydroxy-L-isoleucine; N,N-Dihydroxy-L-isoleucine; (Z)-2-Methylbutanal oxime; N-Hydroxy-L-valine; N,N-Dihydroxy-L-valine; (Z)-2-Methylpropanal oxime

Related pathways:
  Alanine, aspartate and glutamate metabolism; Glycine, serine and threonine metabolism; Cysteine and methionine metabolism; Valine, leucine and isoleucine biosynthesis; Tyrosine metabolism; Phenylalanine metabolism; Selenocompound metabolism; D-Amino acid metabolism; Glutathione metabolism; Nitrogen metabolism
